# Riboflavin metabolism - Dyella japonica
KEGG pathway dja00740
Organism: Dyella japonica (Prokaryotes > Bacteria > other Gammaproteobacteria > Dyella)
Derived from the reference map by orthology, which does not show that the pathway is active here.
Class: Metabolism > Metabolism of cofactors and vitamins

Riboflavin biosynthesis, plants and bacteria, GTP => riboflavin/FMN/FAD (module M00125, complete in this genome):
Step 1: GTP => 2,5-Diamino-6-(5-phospho-D-ribosylamino)pyrimidin-4(3H)-one. GTP + 4 H2O <=> Formate + 2,5-Diamino-6-(5-phospho-D-ribosylamino)pyrimidin-4(3H)-one + 2 Orthophosphate (R00425, EC 3.5.4.25). Catalysed by 3,4-dihydroxy 2-butanone 4-phosphate synthase / GTP cyclohydrolase II: HY57_19485.
Step 2: 2,5-Diamino-6-(5-phospho-D-ribosylamino)pyrimidin-4(3H)-one => 5-Amino-6-(5'-phosphoribosylamino)uracil. 2,5-Diamino-6-(5-phospho-D-ribosylamino)pyrimidin-4(3H)-one + H2O <=> 5-Amino-6-(5'-phosphoribosylamino)uracil + Ammonia (R03459, EC 3.5.4.26). Catalysed by diaminohydroxyphosphoribosylaminopyrimidine deaminase / 5-amino-6-(5-phosphoribosylamino)uracil reductase: HY57_19515.
Step 3: 5-Amino-6-(5'-phosphoribosylamino)uracil => 5-Amino-6-(5'-phospho-D-ribitylamino)uracil. 5-Amino-6-(5'-phospho-D-ribitylamino)uracil + NADP+ <=> 5-Amino-6-(5'-phosphoribosylamino)uracil + NADPH + H+ (R03458, EC 1.1.1.193). Catalysed by diaminohydroxyphosphoribosylaminopyrimidine deaminase / 5-amino-6-(5-phosphoribosylamino)uracil reductase: HY57_19515.
Step 4: 5-Amino-6-(5'-phospho-D-ribitylamino)uracil => 5-Amino-6-(1-D-ribitylamino)uracil. 5-Amino-6-(5'-phospho-D-ribitylamino)uracil + H2O <=> 5-Amino-6-(1-D-ribitylamino)uracil + Orthophosphate (R07280, EC 3.1.3.104). Catalysed by FMN hydrolase / 5-amino-6-(5-phospho-D-ribitylamino)uracil phosphatase: HY57_20925.
Step 5: New starting compound: D-Ribulose 5-phosphate => L-3,4-Dihydroxybutan-2-one 4-phosphate. D-Ribulose 5-phosphate <=> L-3,4-Dihydroxybutan-2-one 4-phosphate + Formate (R07281, EC 4.1.99.12). Catalysed by 3,4-dihydroxy 2-butanone 4-phosphate synthase / GTP cyclohydrolase II: HY57_19485.
Step 6: 5-Amino-6-(1-D-ribitylamino)uracil + L-3,4-Dihydroxybutan-2-one 4-phosphate => 6,7-Dimethyl-8-(D-ribityl)lumazine. 5-Amino-6-(1-D-ribitylamino)uracil + L-3,4-Dihydroxybutan-2-one 4-phosphate <=> 6,7-Dimethyl-8-(D-ribityl)lumazine + 2 H2O + Orthophosphate (R04457, EC 2.5.1.78). Catalysed by 6,7-dimethyl-8-ribityllumazine synthase: ribH (HY57_19475).
Step 7: 6,7-Dimethyl-8-(D-ribityl)lumazine => Riboflavin. 2 6,7-Dimethyl-8-(D-ribityl)lumazine <=> Riboflavin + 5-Amino-6-(1-D-ribitylamino)uracil (R00066, EC 2.5.1.9). Catalysed by riboflavin synthase: HY57_19490.
Step 8: Riboflavin => FMN. ATP + Riboflavin <=> ADP + FMN (R00549, EC 2.7.1.26). Catalysed by riboflavin kinase / FMN adenylyltransferase: HY57_17445.
Step 9: FMN => FAD. ATP + FMN <=> Diphosphate + FAD (R00161, EC 2.7.7.2). Catalysed by riboflavin kinase / FMN adenylyltransferase: HY57_17445.

Further reactions:
* FMN => Riboflavin. FMN + H2O <=> Riboflavin + Orthophosphate (R00548, EC 3.1.3.102, 3.1.3.2). Catalysed by acid phosphatase (class A): HY57_05010, HY57_12825; FMN hydrolase / 5-amino-6-(5-phospho-D-ribitylamino)uracil phosphatase: HY57_20925.
* Reduced FMN => Dimethylbenzimidazole. Reduced FMN + Oxygen <=> Dimethylbenzimidazole + D-Erythrose 4-phosphate + H2O (R09083, EC 1.13.11.79). Catalysed by 5,6-dimethylbenzimidazole synthase: HY57_01060.
* Dimethylallyl diphosphate => Dimethylallyl phosphate. Dimethylallyl diphosphate + H2O <=> Dimethylallyl phosphate + Orthophosphate (R12896, EC 3.6.1.-). Catalysed by ADP-ribose diphosphatase: HY57_18855.

Modules complete in this genome:
* Riboflavin biosynthesis, plants and bacteria, GTP => riboflavin/FMN/FAD (M00125)
